Lipoprotein biosynthesis (signal peptide cleavage) in Bifidobacterium animalis subsp. lactis AD011

Class: Protein modification. Proteins placed by automatic annotation (unreviewed entries).

Other members. Genes: lspA (BLA_0807, B8DSX0)
